A KEGG organism pathway
Organism: Paenibacillus lautus (Prokaryotes > Bacteria > Bacilli > Paenibacillus)
Projected from a reference pathway through KEGG orthologs, so not all of it need apply to this organism.

Reactions:
* L-Glutamate => L-Glutamyl 5-phosphate. ATP + L-Glutamate <=> ADP + L-Glutamyl 5-phosphate (R00239, EC 2.7.2.11). Catalysed by glutamate 5-kinase: D5F53_18315.
* L-Glutamyl 5-phosphate => L-Glutamate 5-semialdehyde. L-Glutamate 5-semialdehyde + Orthophosphate + NADP+ <=> L-Glutamyl 5-phosphate + NADPH + H+ (R03313, EC 1.2.1.41). Catalysed by glutamate-5-semialdehyde dehydrogenase: D5F53_18320.

The pathway described above: Carbapenem biosynthesis - Paenibacillus lautus
KEGG pathway plw00332
Class: Metabolism > Biosynthesis of other secondary metabolites

Carbapenems are broad-spectrum beta-lactam antibiotics, which are often considered as the antibiotics of last resort. A naturally occurring carbapenem, thienamycin, was first discovered in Streptomyces cattleya. This diagram shows how a simple carbapenem, carbapenem-3-carboxylate, is synthesized from malonyl-CoA and pyrroline-5-carboxylate. For structurally complex carbapenems, such as thienamycin, olivanic acid, epi-thienamycin and carbapenems of the OA-6129 group, uncertainty remains about the mechanism and timing for the inversion of the C-5 carbapenam bridgehead, the desaturation of the C-2/C-3 bond and the attachment of the C-2 and C-6 side chains.
